# Cell division > cytokinesis > preprophase microtubule organization > TON1-TRM-PP2A (TTP) preprophase band formation complex

Organism: Oryza sativa Japonica Group
Source: MapMan bin assignment (MapMan store resource 541)

Cell division > cytokinesis > preprophase microtubule organization > TON1-TRM-PP2A (TTP) preprophase band formation complex > component TON1 (2):
- LOC4351242 (protein TONNEAU 1a)
- LOC4349533 (protein TONNEAU 1a)

Cell division > cytokinesis > preprophase microtubule organization > TON1-TRM-PP2A (TTP) preprophase band formation complex > component TRM (3):
- LOC4343837 (protein LONGIFOLIA 1)
- LOC4342218 (protein LONGIFOLIA 1)
- LOC4333124 (protein LONGIFOLIA 2)

Cell division > cytokinesis > preprophase microtubule organization > TON1-TRM-PP2A (TTP) preprophase band formation complex > PP2A-phosphatase subcomplex (7):
LOC4328734, LOC4341364, LOC4337821, LOC4348601, LOC4346507, LOC4331747, LOC4334494

Identifier: 13.4.1.2
Parent bin: Cell division > cytokinesis > preprophase microtubule organization
Child terms with annotated genes: Cell division > cytokinesis > preprophase microtubule organization > TON1-TRM-PP2A (TTP) preprophase band formation complex > component TON1 (2); Cell division > cytokinesis > preprophase microtubule organization > TON1-TRM-PP2A (TTP) preprophase band formation complex > component TRM (3); Cell division > cytokinesis > preprophase microtubule organization > TON1-TRM-PP2A (TTP) preprophase band formation complex > PP2A-phosphatase subcomplex (7)
